Organism: Zasmidium cellare ATCC 36951. Proteins placed by automatic annotation (unreviewed entries).

Member: glycogen(starch) synthase (EC 2.4.1.11). Genes: M409DRAFT_63976 (A0A6A6CYL0)
  [(1->4)-alpha-D-glucosyl](n) + UDP-alpha-D-glucose = [(1->4)-alpha-D-glucosyl](n+1) + UDP + H(+) [RHEA:18549]
Other members. Genes: M409DRAFT_21471 (A0A6A6CLL3)

Pathway: glycogen biosynthesis (glycan biosynthesis) in Zasmidium cellare ATCC 36951.
